# Base excision repair - Janthinobacterium aestuarii
KEGG pathway jae03410
Organism: Janthinobacterium aestuarii (Prokaryotes > Bacteria > Betaproteobacteria > Janthinobacterium)
Derived from the reference map by orthology, which does not show that the pathway is active here.
Only part of this genome's gene assignments is listed here.
Class: Genetic Information Processing > Replication and repair

Genes
  OPV09_11320: DNA-3-methyladenine glycosylase 2 family protein [K01247; EC 3.2.2.21]
  ligA (OPV09_13230): DNA ligase (NAD+) [K01972; EC 6.5.1.2]
  polA (OPV09_05430): DNA polymerase I [K02335; EC 2.7.7.7]
  mutY (OPV09_03720): A/G-specific adenine glycosylase [K03575; EC 3.2.2.31]
  OPV09_01055: uracil-DNA glycosylase [K03648; EC 3.2.2.27]
  OPV09_21300: uracil-DNA glycosylase [K03648; EC 3.2.2.27]
  mug (OPV09_23875): double-stranded uracil-DNA glycosylase [K03649; EC 3.2.2.28]
  recJ (OPV09_18190): single-stranded-DNA-specific exonuclease [K07462; EC 3.1.-.-]
  mutM (OPV09_03730): formamidopyrimidine-DNA glycosylase [K10563; EC 3.2.2.23, 4.2.99.18]
  nth (OPV09_06655): endonuclease III [K10773; EC 3.2.2.-, 4.2.99.18]
